# Retsat
Organism: Mus musculus (translated from human by orthology)
Evidence: text mining, prediction, high-throughput screens or automatic expansion of pathway diagrams; not curated as such by hand
Identifier: Q64FW2
Protein name: All-trans-retinol 13,14-reductase

Text-mined or predicted regulation:
1. Transcription factors without a cited paper, each regulates transcription of Retsat: Egr1 [PAZAR, DoRothEA confidence D]; Srebf1 [JASPAR, ReMap, DoRothEA confidence C]; Thap11 [ReMap, DoRothEA confidence D]